A KEGG organism pathway
Organism: Candidatus Methanoliparum sp. LAM-1 (Prokaryotes > Archaea > Methanobacteriota > Methanoliparum)
The steps and any description are KEGG's general ones. This genome's genes are matched to them by orthology.

Reaction sequence 1 (genes listed for only part of it)
1) Oxaloacetate + Acetyl-CoA <=> Citrate. Citrate + CoA <=> Acetyl-CoA + H2O + Oxaloacetate (R00351, EC 2.3.3.3). Catalysed by citrate (Re)-synthase: MTLP_12040.
2) Citrate <=> Isocitrate. Reaction R01325 then R01900 or R01324. No gene is listed for this step.
3) Isocitrate <=> 2-Oxoglutarate. Isocitrate + NAD+ <=> 2-Oxoglutarate + CO2 + NADH + H+ (R00709, EC 1.1.1.41). Catalysed by isocitrate dehydrogenase (NAD+): MTLP_10470.

Further reactions
- Fumarate <=> (S)-Malate. (S)-Malate <=> Fumarate + H2O (R01082, EC 4.2.1.2). Catalysed by fumarate hydratase subunit alpha: MTLP_04970; fumarate hydratase subunit beta: MTLP_04980.
- Pyruvate <=> Acetyl-CoA. 2 Reduced ferredoxin + Acetyl-CoA + CO2 + 2 H+ <=> 2 Oxidized ferredoxin + Pyruvate + CoA (R01196, EC 1.2.7.1). Catalysed by pyruvate ferredoxin oxidoreductase alpha subunit: porA (MTLP_04530); pyruvate ferredoxin oxidoreductase beta subunit: porB (MTLP_04520); pyruvate ferredoxin oxidoreductase delta subunit: porC_1 (MTLP_04540); pyruvate ferredoxin oxidoreductase gamma subunit: porC_2 (MTLP_04550).
- Oxaloacetate => Phosphoenolpyruvate. ATP + Oxaloacetate <=> ADP + Phosphoenolpyruvate + CO2 (R00341, EC 4.1.1.49). Catalysed by phosphoenolpyruvate carboxykinase (ATP): MTLP_03990.

Name of this pathway: Citrate cycle (TCA cycle) - Candidatus Methanoliparum sp. LAM-1
KEGG pathway melu00020
Class: Metabolism > Carbohydrate metabolism

Modules complete in this genome
- Gluconeogenesis, oxaloacetate => fructose-6P (M00003)
- Pyruvate oxidation, pyruvate => acetyl-CoA (M00307)
